Biotin metabolism in Virgibacillus massiliensis Vm 5
Subsystem of AGORA2 Virgibacillus massiliensis Vm 5, a genome-scale metabolic model of Virgibacillus massiliensis Vm 5, version 2.01. It holds 4 reactions and 9 genes.

- 8-Amino-7-oxononanoate + S-Adenosyl-L-methionine <-> S-Adenosyl-4-methylthio-2-oxobutanoate + 7,8-Diaminononanoate in the cytosol. adenosylmethionine-8-amino-7-oxononanoate transaminase (EC 2.6.1.62), encoded by BN990_RS12745 or BN990_RS01285 or BN990_RS04090.
- ATP + CO2 + 7,8-Diaminononanoate -> ADP + Dethiobiotin + 3 H+ + phosphate in the cytosol. dethiobiotin synthase (EC 6.3.3.3), encoded by BN990_RS01280.
- S-Adenosyl-L-methionine + Dethiobiotin + Sulfur -> Biotin + 5-Deoxyadenosine + H+ + L-methionine in the cytosol. Biotin synthase (EC 2.8.1.6), encoded by BN990_RS01270.
- Holocarboxylase (biotin covalent bound to Lys residue of apoC) + ATP + Bicarbonate -> ADP + Carboxybiotin-carboxyl-carrier protein + H+ + phosphate in the cytosol. biotin-carboxyl-carrier-protein:carbon-dioxide ligase (ADP-forming), encoded by BN990_RS10210 and unknown gene and (BN990_RS10505 or BN990_RS09570) and BN990_RS09565.

Genes: BN990_RS12745, BN990_RS01285, BN990_RS04090, BN990_RS10210, BN990_RS10505, BN990_RS09570, BN990_RS09565, BN990_RS01270, BN990_RS01280